Ribosome - Roseburia faecis
KEGG pathway rfc03010
Organism: Roseburia faecis (Prokaryotes > Bacteria > Clostridia > Roseburia)
The steps and any description are KEGG's general ones. This genome's genes are matched to them by orthology.
Class: Genetic Information Processing > Translation

[Genes]
  ACIRUI_06130: 16S ribosomal RNA [K01977]
  ACIRUI_11510: 16S ribosomal RNA [K01977]
  ACIRUI_13775: 16S ribosomal RNA [K01977]
  ACIRUI_15405: 16S ribosomal RNA [K01977]
  ACIRUI_06120: 23S ribosomal RNA [K01980]
  ACIRUI_11520: 23S ribosomal RNA [K01980]
  ACIRUI_13795: 23S ribosomal RNA [K01980]
  ACIRUI_15420: 23S ribosomal RNA [K01980]
  rrf (ACIRUI_06125): (GenBank) 5S ribosomal RNA [K01985]
  rrf (ACIRUI_11515): (GenBank) 5S ribosomal RNA [K01985]
  rrf (ACIRUI_13780): (GenBank) 5S ribosomal RNA [K01985]
  rrf (ACIRUI_15410): (GenBank) 5S ribosomal RNA [K01985]
  ACIRUI_06200: 30S ribosomal protein S1 [K02945]
  rpsB (ACIRUI_02625): (GenBank) 30S ribosomal protein S2 [K02967]
  rpsC (ACIRUI_14685): (GenBank) 30S ribosomal protein S3 [K02982]
  rpsD (ACIRUI_14790): (GenBank) 30S ribosomal protein S4 [K02986]
  rpsE (ACIRUI_14740): (GenBank) 30S ribosomal protein S5 [K02988]
  rpsF (ACIRUI_12930): (GenBank) 30S ribosomal protein S6 [K02990]
  rpsG (ACIRUI_14515): (GenBank) 30S ribosomal protein S7 [K02992]
  rpsH (ACIRUI_14725): (GenBank) 30S ribosomal protein S8 [K02994]
  rpsI (ACIRUI_08300): (GenBank) 30S ribosomal protein S9 [K02996]
  rpsJ (ACIRUI_14650): (GenBank) 30S ribosomal protein S10 [K02946]
  rpsK (ACIRUI_14785): (GenBank) 30S ribosomal protein S11 [K02948]
  rpsL (ACIRUI_14510): (GenBank) 30S ribosomal protein S12 [K02950]
  rpsM (ACIRUI_14780): (GenBank) 30S ribosomal protein S13 [K02952]
  ACIRUI_14720: type Z 30S ribosomal protein S14 [K02954]
  rpsO (ACIRUI_02815): (GenBank) 30S ribosomal protein S15 [K02956]
  rpsP (ACIRUI_01485): (GenBank) 30S ribosomal protein S16 [K02959]
  rpsQ (ACIRUI_14700): (GenBank) 30S ribosomal protein S17 [K02961]
  rpsR (ACIRUI_12940): (GenBank) 30S ribosomal protein S18 [K02963]
  rpsS (ACIRUI_14675): (GenBank) 30S ribosomal protein S19 [K02965]
  rpsT (ACIRUI_01760): (GenBank) 30S ribosomal protein S20 [K02968]
  rpsU (ACIRUI_04520): (GenBank) 30S ribosomal protein S21 [K02970]
  rplA (ACIRUI_14485): (GenBank) 50S ribosomal protein L1 [K02863]
  rplB (ACIRUI_14670): (GenBank) 50S ribosomal protein L2 [K02886]
  rplC (ACIRUI_14655): (GenBank) 50S ribosomal protein L3 [K02906]
  rplD (ACIRUI_14660): (GenBank) 50S ribosomal protein L4 [K02926]
  rplE (ACIRUI_14715): (GenBank) 50S ribosomal protein L5 [K02931]
  rplF (ACIRUI_14730): (GenBank) 50S ribosomal protein L6 [K02933]
  rplI (ACIRUI_09615): (GenBank) 50S ribosomal protein L9 [K02939]
  rplJ (ACIRUI_14490): (GenBank) 50S ribosomal protein L10 [K02864]
  rplK (ACIRUI_14480): (GenBank) 50S ribosomal protein L11 [K02867]
  rplL (ACIRUI_14495): (GenBank) 50S ribosomal protein L7/L12 [K02935]
  rplM (ACIRUI_08305): (GenBank) 50S ribosomal protein L13 [K02871]
  rplN (ACIRUI_14705): (GenBank) 50S ribosomal protein L14 [K02874]
  rplO (ACIRUI_14750): (GenBank) 50S ribosomal protein L15 [K02876]
  rplP (ACIRUI_14690): (GenBank) 50S ribosomal protein L16 [K02878]
  ACIRUI_14800: bL17 family ribosomal protein [K02879]
  rplR (ACIRUI_14735): (GenBank) 50S ribosomal protein L18 [K02881]
  rplS (ACIRUI_01505): (GenBank) 50S ribosomal protein L19 [K02884]
  rplT (ACIRUI_02715): (GenBank) 50S ribosomal protein L20 [K02887]
  rplU (ACIRUI_03180): (GenBank) 50S ribosomal protein L21 [K02888]
  rplV (ACIRUI_14680): (GenBank) 50S ribosomal protein L22 [K02890]
  rplW (ACIRUI_14665): (GenBank) 50S ribosomal protein L23 [K02892]
  rplX (ACIRUI_14710): (GenBank) 50S ribosomal protein L24 [K02895]
  rpmA (ACIRUI_03190): (GenBank) 50S ribosomal protein L27 [K02899]
  rpmB (ACIRUI_03035): (GenBank) 50S ribosomal protein L28 [K02902]
  rpmC (ACIRUI_14695): (GenBank) 50S ribosomal protein L29 [K02904]
  rpmD (ACIRUI_14745): (GenBank) 50S ribosomal protein L30 [K02907]
  rpmE (ACIRUI_01815): (GenBank) 50S ribosomal protein L31 [K02909]
  rpmF (ACIRUI_01440): (GenBank) 50S ribosomal protein L32 [K02911]
  rpmG (ACIRUI_14465): (GenBank) 50S ribosomal protein L33 [K02913]
  rpmH (ACIRUI_11460): (GenBank) 50S ribosomal protein L34 [K02914]
  rpmI (ACIRUI_02710): (GenBank) 50S ribosomal protein L35 [K02916]
  rpmJ (ACIRUI_14775): (GenBank) 50S ribosomal protein L36 [K02919]
